# Measles - Hyaena hyaena (striped hyena)
KEGG pathway hhv05162
Organism: Hyaena hyaena (striped hyena) (Eukaryotes > Animals > Mammals > Carnivora)
Genes are placed on KEGG's reference pathway by orthology. The organism may not use every step.
Class: Human Diseases > Infectious disease: viral

Measles virus (MV) is highly contagious virus that leads infant death worldwide. Humans are the unique natural reservoir for this virus. MV infection is characterized by virus-induced immune suppression that can lead to increased susceptibility to secondary bacterial and viral infections. The P, V and C proteins act as virulence factors to suppress innate immune response in host by inhibiting signaling for both type I IFN induction and JAK/STAT-mediated interferon-stimulated gene (ISG) induction. Moreover,  H protein expressed on viral particles and binding to SLAM or CD46,  as well as N protein liberated from infected cells and interacting with Fc-gamma R, causes an inhibition of IL-12 synthesis in dendritic cells. IL-12 is a key cytokine inducing cellular immune responses to protect host from the harm caused by pathogenic infections.

Interactions and regulation (reference wiring, genes placed by orthology)
- 120230484 [CD46]/120230513 [CD46] binds MSN.
- RIGI activates MAVS.
- MAVS activates TRAF3 and CHUK/IKBKB/IKBKG.
- TRAF3 activates the complex of IKBKE + TBK1.
- The complex of IKBKE + TBK1 activates IRF3 by phosphorylation.
- IRF3 induces expression of 120223241 [IFNA]/120223242 [IFNA]/120239878 [IFNA] and IFNB1.
- CHUK/IKBKB/IKBKG activates NFKBIB/NFKBIA.
- IFIH1 activates MAVS.
- NFKB1/RELA induces expression of 120223241 [IFNA]/120223242 [IFNA]/120239878 [IFNA] and IFNB1.
- TLR2/TLR4 activates MYD88.
- MYD88 activates IRAK1/IRAK4.
- IRAK1/IRAK4 activates TRAF6.
- TRAF6 activates the complex of MAP3K7 + TAB2.
- The complex of MAP3K7 + TAB2 activates CHUK/IKBKB/IKBKG by phosphorylation.
- The complex of MAP3K7 + TAB2 indirectly activates MAPK8/MAPK10/MAPK9.
- MAPK8/MAPK10/MAPK9 activates JUN/FOS.
- JUN/FOS induces expression of IL1A/IL1B, IL6 and IL12A/IL12B.
- TLR7/120239421 [TLR9] activates MYD88.
- IRAK1/IRAK4 activates IRF7.
- IRF7 induces expression of 120223241 [IFNA]/120223242 [IFNA]/120239878 [IFNA] and IFNB1.
- IFNB1 group (IFNB1, 120223241 [IFNA], 120223242 [IFNA], 120239878 [IFNA]) activates IFNAR1/IFNAR2.
- IFNAR1/IFNAR2 binds JAK1/TYK2.
- JAK1/TYK2 activates STAT1/STAT2 by phosphorylation.
- STAT1/STAT2 binds IRF9.
- IRF9 induces expression of OAS2/120222964 [OAS]/120233460 [OAS], ADAR, MX1 and EIF2AK2.
- 120226360 [RACK1] binds IFNAR1/IFNAR2 and STAT1/STAT2.
- TNFAIP3 inhibits TRAF6.
- NFKB1/RELA induces expression of IL1A/IL1B, IL6 and IL12A/IL12B.
- EIF2AK2 phosphorylates EIF2S1.
- FASLG activates FAS.
- FAS activates FADD.
- FADD activates CASP8.
- CASP8 activates CASP3 and BID.
- BID activates BAX and BAK1.
- RCHY1 inhibits TP53 by ubiquitination.
- 120220900 [TP73] induces expression of BBC3.
- TRADD activates FADD.
- BAD inhibits BCL2 and BCL2L1.
- BCL2 inhibits BAX and BAK1.
- 120221184 [CYC] group (120221184 [CYC], 120221556 [CYC], 120224242 [CYC], 120230330 [CYC], 120231297 [CYC], 120232774 [CYC], 120233433 [CYC], 120236951 [CYC], 120247050 [CYC]) activates CASP9.
- CASP9 activates CASP3.
- APAF1 activates CASP9.
- CDKN1B inhibits the complex of CCND1 group (CCND1, CCND2, CCND3, CCNE2, CCNE1) + CDK4/CDK6/CDK2.
- IL2 activates IL2RA/IL2RB/IL2RG.
- IL2RA/IL2RB/IL2RG binds JAK1/JAK3.
- JAK1/JAK3 activates STAT3/STAT5B/120248432 [STAT5A] by phosphorylation.
- CD28 indirectly activates PIK3R1 group (PIK3R1, PIK3R2, PIK3CB, PIK3CD, PIK3CA, 120247089 [PIK3R1_2_3]).
- PIK3R1 group activates Phosphatidylinositol-3,4,5-trisphosphate.
- Phosphatidylinositol-3,4,5-trisphosphate activates AKT3/AKT2/AKT1.
- AKT3/AKT2/AKT1 inhibits GSK3B by phosphorylation.
- CBLB inhibits PIK3R1 group by ubiquitination.
- SLAMF1 inhibits and represses expression of IL12A/IL12B.
- FCGR2B inhibits and represses expression of IL12A/IL12B.

Genes
- PIK3CB (120220979): phosphatidylinositol 4,5-bisphosphate 3-kinase catalytic subunit beta isoform [K00922; EC 2.7.1.153]
- PIK3CD (120233608): phosphatidylinositol 4,5-bisphosphate 3-kinase catalytic subunit delta isoform isoform X1 [K00922; EC 2.7.1.153]
- PIK3CA (120246696): phosphatidylinositol 4,5-bisphosphate 3-kinase catalytic subunit alpha isoform [K00922; EC 2.7.1.153]
- APAF1 (120225026): apoptotic protease-activating factor 1 isoform X1 [K02084]
- CDK4 (120248012): cyclin-dependent kinase 4 [K02089; EC 2.7.11.22]
- CDK6 (120247482): cyclin-dependent kinase 6 [K02091; EC 2.7.11.22]
- BAD (120240137): bcl2-associated agonist of cell death [K02158]
- BAX (120243716): apoptosis regulator BAX isoform X1 [K02159]
- BCL2 (120245032): apoptosis regulator Bcl-2 [K02161]
- CASP3 (120246375): caspase-3 isoform X1 [K02187; EC 3.4.22.56]
- CDK2 (120219963): cyclin-dependent kinase 2 isoform X1 [K02206; EC 2.7.11.22]
- FADD (120233869): FAS-associated death domain protein [K02373]
- NFKB1 (120222817): nuclear factor NF-kappa-B p105 subunit isoform X1 [K02580]
- NFKBIB (120244615): NF-kappa-B inhibitor beta [K02581]
- PIK3R1 (120219997): phosphatidylinositol 3-kinase regulatory subunit alpha isoform X1 [K02649]
- PIK3R2 (120239233): phosphatidylinositol 3-kinase regulatory subunit beta [K02649]
- 120247089: phosphoinositide-3-kinase regulatory subunit alpha/beta/delta [K02649]
- GSK3B (120242922): glycogen synthase kinase-3 beta isoform X1 [K03083; EC 2.7.11.26]
- CSNK2A2 (120232125): casein kinase II subunit alpha' [K03097; EC 2.7.11.1]
- CSNK2A1 (120235394): casein kinase II subunit alpha isoform X1 [K03097; EC 2.7.11.1]
- CSNK2B (120221884): casein kinase II subunit beta isoform X1 [K03115]
- TRADD (120223347): tumor necrosis factor receptor type 1-associated DEATH domain protein isoform X1 [K03171]
- TRAF3 (120244583): TNF receptor-associated factor 3 isoform X1 [K03174]
- TRAF6 (120232555): TNF receptor-associated factor 6 [K03175; EC 2.3.2.27]
- EIF2S1 (120237420): eukaryotic translation initiation factor 2 subunit 1 [K03237]
- EIF3H (120228689): eukaryotic translation initiation factor 3 subunit H [K03247]
- HSPA8 (120220580): heat shock cognate 71 kDa protein [K03283]
- 120221892: heat shock 70 kDa protein 1-like [K03283]
- 120221893: heat shock 70 kDa protein 1 [K03283]
- 120221952: heat shock cognate 71 kDa protein-like [K03283]
- 120227766: heat shock 70 kDa protein 1 [K03283]
- 120240081: heat shock cognate 71 kDa protein-like [K03283]
- HSPA6 (120241045): heat shock 70 kDa protein 6 [K03283]
- 120249032: heat shock cognate 71 kDa protein-like [K03283]
- 120230484: membrane cofactor protein-like [K04007]
- 120230513: membrane cofactor protein-like isoform X1 [K04007]
- FOS (120231952): proto-oncogene c-Fos [K04379]
- IL1A (120231610): interleukin-1 alpha [K04383]
- FASLG (120224200): tumor necrosis factor ligand superfamily member 6 [K04389]
- FAS (120223778): tumor necrosis factor receptor superfamily member 6 [K04390]
- CASP8 (120220675): caspase-8 [K04398; EC 3.4.22.61]
- CASP9 (120229837): caspase-9 isoform X1 [K04399; EC 3.4.22.62]
- TAB2 (120237570): TGF-beta-activated kinase 1 and MAP3K7-binding protein 2 [K04404]
- MAP3K7 (120231881): mitogen-activated protein kinase kinase kinase 7 isoform X1 [K04427; EC 2.7.11.25]
- MAPK8 (120232781): mitogen-activated protein kinase 8 isoform X1 [K04440; EC 2.7.11.24]
- MAPK10 (120244180): mitogen-activated protein kinase 10 isoform X1 [K04440; EC 2.7.11.24]
- MAPK9 (120245677): mitogen-activated protein kinase 9 isoform X1 [K04440; EC 2.7.11.24]
- JUN (120236252): transcription factor AP-1 [K04448]
- TP53 (120231386): cellular tumor antigen p53 isoform X1 [K04451]
- AKT3 (120235277): RAC-gamma serine/threonine-protein kinase [K04456; EC 2.7.11.1]
- AKT2 (120244696): RAC-beta serine/threonine-protein kinase [K04456; EC 2.7.11.1]
- AKT1 (120247774): RAC-alpha serine/threonine-protein kinase [K04456; EC 2.7.11.1]
- CHUK (120243217): inhibitor of nuclear factor kappa-B kinase subunit alpha isoform X1 [K04467; EC 2.7.11.10]
- CCND1 (120233874): G1/S-specific cyclin-D1 [K04503]
- IL1B (120231517): interleukin-1 beta [K04519]
- BCL2L1 (120235381): bcl-2-like protein 1 [K04570]
- STAT3 (120248434): signal transducer and activator of transcription 3 isoform X1 [K04692]
- IRF9 (120247003): interferon regulatory factor 9 isoform X1 [K04693]
- BID (120243781): BH3-interacting domain death agonist isoform X1 [K04726]
- MYD88 (120235110): myeloid differentiation primary response protein MyD88 [K04729]
- IRAK1 (120221716): interleukin-1 receptor-associated kinase 1 isoform X1 [K04730; EC 2.7.11.1]
- IRAK4 (120246010): interleukin-1 receptor-associated kinase 4 isoform X1 [K04733; EC 2.7.11.1]
- NFKBIA (120248609): NF-kappa-B inhibitor alpha [K04734]
- RELA (120240185): transcription factor p65 [K04735]
- IL2RA (120237209): interleukin-2 receptor subunit alpha [K05068]
- IL2RB (120241202): interleukin-2 receptor subunit beta isoform X1 [K05069]
- IL2RG (120246070): cytokine receptor common subunit gamma isoform X1 [K05070]
- IFNAR1 (120229314): interferon alpha/beta receptor 1 [K05130]
- IFNAR2 (120229615): interferon alpha/beta receptor 2 [K05131]
- TLR7 (120233135): toll-like receptor 7 [K05404]
- IL6 (120236228): interleukin-6 isoform X1 [K05405]
- IL12A (120238298): interleukin-12 subunit alpha [K05406]
- TBK1 (120233179): serine/threonine-protein kinase TBK1 isoform X1 [K05410; EC 2.7.11.10]
- IRF3 (120244065): interferon regulatory factor 3 [K05411]
- 120223241: interferon alpha-like [K05414]
- 120223242: interferon alpha-like [K05414]
- 120239878: interferon alpha-like [K05414]
- IFNB1 (120239877): interferon beta [K05415]
- IL12B (120240593): interleukin-12 subunit beta [K05425]
- IL2 (120238026): interleukin-2 [K05429]
- MSN (120224027): moesin [K05763]
- CD3D (120229959): T-cell surface glycoprotein CD3 delta chain [K06450]
- CD3E (120229941): T-cell surface glycoprotein CD3 epsilon chain [K06451]
- CD3G (120229957): T-cell surface glycoprotein CD3 gamma chain [K06452]
- CD28 (120226157): T-cell-specific surface glycoprotein CD28 [K06470]
- SLAMF1 (120241337): signaling lymphocytic activation molecule family member 1 [K06536]
- CD209 (120244852): C-type lectin domain family 4 member L/M [K06563]
- CDKN1B (120236900): cyclin-dependent kinase inhibitor 1B [K06624]
- CCNE2 (120219657): G1/S-specific cyclin-E2 [K06626]
- CCNE1 (120231725): G1/S-specific cyclin-E1 [K06626]
- IKBKB (120233999): inhibitor of nuclear factor kappa-B kinase subunit beta [K07209; EC 2.7.11.10]
- IKBKG (120226622): NF-kappa-B essential modulator [K07210]
- IKBKE (120228866): inhibitor of nuclear factor kappa-B kinase subunit epsilon isoform X1 [K07211; EC 2.7.11.10]
- RAB9A (120232900): ras-related protein Rab-9A [K07899]
- RAB9B (120223568): ras-related protein Rab-9B [K07900]
- 120221184: cytochrome c [K08738]
- 120221556: cytochrome c [K08738]
- 120224242: cytochrome c [K08738]
- 120230330: cytochrome c [K08738]
- 120231297: cytochrome c [K08738]
- 120232774: cytochrome c [K08738]
- 120233433: cytochrome c [K08738]
- 120236951: cytochrome c [K08738]
- 120247050: cytochrome c [K08738]
- IRF7 (120223400): interferon regulatory factor 7 [K09447]
- BBC3 (120244480): bcl-2-binding component 3 isoform X1 [K10132]
- RCHY1 (120231071): RING finger and CHY zinc finger domain-containing protein 1 isoform X1 [K10144; EC 2.3.2.27]
- 120220900: tumor protein p73-like [K10148]
- CCND2 (120247732): G1/S-specific cyclin-D2 [K10151]
- CCND3 (120238692): G1/S-specific cyclin-D3 isoform X1 [K10152]
- TLR2 (120233209): toll-like receptor 2 isoform X1 [K10159]
- TLR4 (120240966): toll-like receptor 4 [K10160]
- 120239421: toll-like receptor 9 isoform X1 [K10161]
- JAK1 (120232606): tyrosine-protein kinase JAK1 [K11217; EC 2.7.10.2]
- JAK3 (120239234): tyrosine-protein kinase JAK3 [K11218; EC 2.7.10.2]
- TYK2 (120244482): non-receptor tyrosine-protein kinase TYK2 isoform X1 [K11219; EC 2.7.10.2]
- STAT1 (120233455): signal transducer and activator of transcription 1-alpha/beta [K11220]
- STAT2 (120219936): signal transducer and activator of transcription 2 isoform X1 [K11221]
- 120248432: signal transducer and activator of transcription 5A isoform X1 [K11223]
- STAT5B (120248396): signal transducer and activator of transcription 5B [K11224]
- TNFAIP3 (120239375): tumor necrosis factor alpha-induced protein 3 [K11859; EC 3.4.19.12]
- FCGR2B (120241067): low affinity immunoglobulin gamma Fc region receptor II-b isoform X1 [K12560]
- RIGI (120241719): antiviral innate immune response receptor RIG-I isoform X1 [K12646; EC 5.6.2.6]
- IFIH1 (120246112): interferon-induced helicase C domain-containing protein 1 [K12647; EC 5.6.2.6]
- MAVS (120225772): mitochondrial antiviral-signaling protein isoform X1 [K12648]
- ADAR (120221535): double-stranded RNA-specific adenosine deaminase isoform X1 [K12968; EC 3.5.4.37]
- BAK1 (120238211): bcl-2 homologous antagonist/killer isoform X1 [K14021]
- 120222964: 2'-5'-oligoadenylate synthase 3-like [K14216; EC 2.7.7.84]
- OAS2 (120233382): LOW QUALITY PROTEIN: 2'-5'-oligoadenylate synthase 2 [K14216; EC 2.7.7.84]
- 120233460: 2'-5'-oligoadenylate synthase 1-like [K14216; EC 2.7.7.84]
- 120226360: receptor of activated protein C kinase 1 [K14753]
- MX1 (120230092): interferon-induced GTP-binding protein Mx [K14754]
- EIF2AK2 (120248750): LOW QUALITY PROTEIN: interferon-induced, double-stranded RNA-activated protein kinase [K16195; EC 2.7.11.1]
- CBLB (120239104): E3 ubiquitin-protein ligase CBL-B isoform X1 [K22517; EC 2.3.2.27]
